Glycerol degradation via glycerol kinase pathway in Pseudomonas jessenii

Class: Polyol metabolism. Proteins placed by automatic annotation (unreviewed entries).

Sub-pathway: sn-glycerol 3-phosphate from glycerol
Step 1 of 1: glycerol kinase (EC 2.7.1.30). Genes: glpK (SAMN04490187_6015, A0A231GLW0), glpK (FHG55_09405, A0A5C4L1T5)
  glycerol + ATP = sn-glycerol 3-phosphate + ADP + H(+) [RHEA:21644]
